A KEGG organism pathway
Organism: Oscillatoria nigro-viridis (Prokaryotes > Bacteria > Cyanobacteriota > Phormidium)
Genes are placed on KEGG's reference pathway by orthology. The organism may not use every step.

## Reaction sequence 1
1. L-Glutamate => L-Glutamyl 5-phosphate. ATP + L-Glutamate <=> ADP + L-Glutamyl 5-phosphate (R00239, EC 2.7.2.11). Catalysed by glutamate 5-kinase: Osc7112_0811.
2. L-Glutamyl 5-phosphate => L-Glutamate 5-semialdehyde. L-Glutamate 5-semialdehyde + Orthophosphate + NADP+ <=> L-Glutamyl 5-phosphate + NADPH + H+ (R03313, EC 1.2.1.41). Catalysed by glutamate-5-semialdehyde dehydrogenase: Osc7112_1493, Osc7112_5024.
3. L-Glutamate 5-semialdehyde <=> (S)-1-Pyrroline-5-carboxylate. L-Glutamate 5-semialdehyde <=> (S)-1-Pyrroline-5-carboxylate + H2O (R03314). Non-enzymatic.
4. (S)-1-Pyrroline-5-carboxylate <=> L-Proline. L-Proline + NADP+ <=> (S)-1-Pyrroline-5-carboxylate + NADPH + H+ (R01251, EC 1.5.1.2). Catalysed by pyrroline-5-carboxylate reductase: Osc7112_4971.

## Reaction sequence 2
1. L-Proline => (S)-1-Pyrroline-5-carboxylate. L-Proline + Quinone <=> (S)-1-Pyrroline-5-carboxylate + Hydroquinone (R01253, EC 1.5.5.2). Catalysed by RHH-type transcriptional regulator, proline utilization regulon repressor / proline dehydrogenase / delta 1-pyrroline-5-carboxylate dehydrogenase: Osc7112_0855.
2. (S)-1-Pyrroline-5-carboxylate <=> L-Glutamate 5-semialdehyde. L-Glutamate 5-semialdehyde <=> (S)-1-Pyrroline-5-carboxylate + H2O (R03314). Non-enzymatic.
3. L-Glutamate 5-semialdehyde => L-Glutamate. L-Glutamate 5-semialdehyde + NADP+ + H2O <=> L-Glutamate + NADPH + H+ (R13148, EC 1.2.1.88). Catalysed by RHH-type transcriptional regulator, proline utilization regulon repressor / proline dehydrogenase / delta 1-pyrroline-5-carboxylate dehydrogenase: Osc7112_0855.

## Reaction sequence 3 (genes listed for only part of it)
1. L-Arginine => Agmatine. L-Arginine <=> Agmatine + CO2 (R00566, EC 4.1.1.19). Catalysed by arginine decarboxylase: Osc7112_0196.
2. Agmatine => Putrescine. Reaction R01157. No gene is listed for this step.
3. New starting compound: S-Adenosyl-L-methionine => S-Adenosylmethioninamine. S-Adenosyl-L-methionine + H+ <=> S-Adenosylmethioninamine + CO2 (R00178, EC 4.1.1.50). Catalysed by S-adenosylmethionine decarboxylase: Osc7112_5372.
4. S-Adenosylmethioninamine + Putrescine => Spermidine. S-Adenosylmethioninamine + Putrescine <=> 5'-Methylthioadenosine + Spermidine (R01920, EC 2.5.1.16). Catalysed by spermidine synthase: Osc7112_4177, Osc7112_4668.

## Reaction sequence 4 (genes listed for only part of it)
1. Putrescine => N-Acetylputrescine. Reaction R01156. No gene is listed for this step.
2. N-Acetylputrescine => N4-Acetylaminobutanal. N-Acetylputrescine + H2O + Oxygen <=> N4-Acetylaminobutanal + Ammonia + Hydrogen peroxide (R04025, EC 1.4.3.4). Catalysed by monoamine oxidase: Osc7112_1775.
3. N4-Acetylaminobutanal => 4-Acetamidobutanoate. N4-Acetylaminobutanal + NAD+ + H2O <=> 4-Acetamidobutanoate + NADH + H+ (R05050, EC 1.2.1.3). Catalysed by aldehyde dehydrogenase (NAD+): Osc7112_5448.
4. 4-Acetamidobutanoate => 4-Aminobutanoate. Reaction R01987. No gene is listed for this step.

## Further reactions
  (S)-1-Pyrroline-5-carboxylate <=> L-Proline. L-Proline + NAD+ <=> (S)-1-Pyrroline-5-carboxylate + NADH + H+ (R01248, EC 1.5.1.2). Catalysed by pyrroline-5-carboxylate reductase: Osc7112_4971.
  L-Arginine => L-Ornithine. L-Arginine + 2 H2O <=> L-Ornithine + CO2 + 2 Ammonia (R13308, EC 3.5.3.27). Catalysed by arginine dihydrolase / ornithine cyclodeaminase: Osc7112_2263.
  4-Guanidinobutanamide => 4-Guanidinobutanoate. 4-Guanidinobutanamide + H2O <=> 4-Guanidinobutanoate + Ammonia (R03180, EC 3.5.1.4). Catalysed by amidase: Osc7112_2076.
  4-Aminobutyraldehyde => 4-Aminobutanoate. 4-Aminobutyraldehyde + NADP+ + H2O <=> 4-Aminobutanoate + NADPH + H+ (R01986, EC 1.2.1.3). Catalysed by aldehyde dehydrogenase (NAD+): Osc7112_5448.
  4-Aminobutyraldehyde => 4-Aminobutanoate. 4-Aminobutyraldehyde + NAD+ + H2O <=> 4-Aminobutanoate + NADH + H+ (R02549, EC 1.2.1.3). Catalysed by aldehyde dehydrogenase (NAD+): Osc7112_5448.
  N1-(3-Aminopropyl)agmatine => Urea + Spermidine. N1-(3-Aminopropyl)agmatine + H2O <=> Spermidine + Urea (R10347, EC 3.5.3.24). Catalysed by N1-aminopropylagmatine ureohydrolase: Osc7112_6201.
  Creatinine <=> Creatine. Creatinine + H2O <=> Creatine (R01884, EC 3.5.2.10). Catalysed by creatinine amidohydrolase: Osc7112_0808, Osc7112_3058.
  Creatinine => N-Methylhydantoin. Creatinine + H2O <=> N-Methylhydantoin + Ammonia (R02922, EC 3.5.4.21). Catalysed by cytosine/creatinine deaminase: Osc7112_2823, Osc7112_6012.
  L-Glutamate 5-semialdehyde => L-Glutamate. L-Glutamate 5-semialdehyde + NAD+ + H2O <=> L-Glutamate + NADH + H+ (R00245, EC 1.2.1.88). Catalysed by RHH-type transcriptional regulator, proline utilization regulon repressor / proline dehydrogenase / delta 1-pyrroline-5-carboxylate dehydrogenase: Osc7112_0855.
  (S)-1-Pyrroline-5-carboxylate => L-Glutamate. (S)-1-Pyrroline-5-carboxylate + NAD+ + 2 H2O <=> L-Glutamate + NADH + H+ (R00707, EC 1.2.1.88). Catalysed by RHH-type transcriptional regulator, proline utilization regulon repressor / proline dehydrogenase / delta 1-pyrroline-5-carboxylate dehydrogenase: Osc7112_0855.
  L-1-Pyrroline-3-hydroxy-5-carboxylate => Hydroxyproline. Hydroxyproline + NAD+ <=> L-1-Pyrroline-3-hydroxy-5-carboxylate + NADH + H+ (R03291, EC 1.5.1.2). Catalysed by pyrroline-5-carboxylate reductase: Osc7112_4971.
  L-1-Pyrroline-3-hydroxy-5-carboxylate => Hydroxyproline. Hydroxyproline + NADP+ <=> L-1-Pyrroline-3-hydroxy-5-carboxylate + NADPH + H+ (R03293, EC 1.5.1.2). Catalysed by pyrroline-5-carboxylate reductase: Osc7112_4971.
  L-4-Hydroxyglutamate semialdehyde => L-erythro-4-Hydroxyglutamate. L-erythro-4-Hydroxyglutamate + NADH + H+ <=> L-4-Hydroxyglutamate semialdehyde + NAD+ + H2O (R05051, EC 1.2.1.88). Catalysed by RHH-type transcriptional regulator, proline utilization regulon repressor / proline dehydrogenase / delta 1-pyrroline-5-carboxylate dehydrogenase: Osc7112_0855.
  L-erythro-4-Hydroxyglutamate => (4R)-4-Hydroxy-2-oxoglutarate. L-erythro-4-Hydroxyglutamate + 2-Oxoglutarate <=> (4R)-4-Hydroxy-2-oxoglutarate + L-Glutamate (R05052, EC 2.6.1.1). Catalysed by aspartate aminotransferase: Osc7112_1685.
  L-1-Pyrroline-3-hydroxy-5-carboxylate => L-erythro-4-Hydroxyglutamate. L-1-Pyrroline-3-hydroxy-5-carboxylate + NAD+ + 2 H2O <=> L-erythro-4-Hydroxyglutamate + NADH + H+ (R04444, EC 1.2.1.88). Catalysed by RHH-type transcriptional regulator, proline utilization regulon repressor / proline dehydrogenase / delta 1-pyrroline-5-carboxylate dehydrogenase: Osc7112_0855.
  L-1-Pyrroline-3-hydroxy-5-carboxylate => L-erythro-4-Hydroxyglutamate. L-1-Pyrroline-3-hydroxy-5-carboxylate + NADP+ + 2 H2O <=> L-erythro-4-Hydroxyglutamate + NADPH + H+ (R04445, EC 1.2.1.88). Catalysed by RHH-type transcriptional regulator, proline utilization regulon repressor / proline dehydrogenase / delta 1-pyrroline-5-carboxylate dehydrogenase: Osc7112_0855.
  L-Ornithine <=> L-Proline. L-Ornithine <=> L-Proline + Ammonia (R00671, EC 4.3.1.12). Catalysed by arginine dihydrolase / ornithine cyclodeaminase: Osc7112_2263.
  Peptide => L-Proline. Peptide + H2O <=> L-Proline + Peptide (R00135, EC 3.4.11.5). Catalysed by proline iminopeptidase: Osc7112_1981.

The pathway described above: Arginine and proline metabolism - Oscillatoria nigro-viridis
KEGG pathway oni00330
Class: Metabolism > Amino acid metabolism

## Modules complete in this genome
  Proline biosynthesis, glutamate => proline (M00015)
  Proline degradation, proline => glutamate (M00970)
